Pathway: Virion - Hepatitis viruses - Marmota marmota marmota (Alpine marmot)
KEGG pathway mmma03272
Organism: Marmota marmota marmota (Alpine marmot) (Eukaryotes > Animals > Mammals > Rodents)
Derived from the reference map by orthology, which does not show that the pathway is active here.
Class: Genetic Information Processing > Information processing in viruses

Genes
- Dpp4 (107136886): dipeptidyl peptidase 4 [K01278; EC 3.4.14.5]
- Egfr (107146095): epidermal growth factor receptor isoform X1 [K04361; EC 2.7.10.1]
- 107133923: putative claudin-24 [K06087]
- Cldn17 (107136242): claudin-17 [K06087]
- Cldn8 (107136243): claudin-8 [K06087]
- Cldn14 (107136467): claudin-14 [K06087]
- Cldn10 (107140943): claudin-10 isoform X1 [K06087]
- Cldn19 (107141635): claudin-19 [K06087]
- Cldn23 (107142603): claudin-23 [K06087]
- 107142690: claudin-22-like [K06087]
- Cldn24 (107142691): putative claudin-24 [K06087]
- Cldn18 (107143564): claudin-18 isoform X1 [K06087]
- Cldn25 (107145989): putative claudin-25 [K06087]
- Cldn4 (107147033): claudin-4 [K06087]
- Cldn3 (107147034): claudin-3 [K06087]
- Cldn15 (107147070): claudin-15 isoform X1 [K06087]
- Cldn6 (107147126): claudin-6 [K06087]
- Cldn9 (107147127): claudin-9 [K06087]
- Cldn11 (107149562): claudin-11 [K06087]
- Cldn2 (107152412): claudin-2 [K06087]
- Cldn20 (107153146): claudin-20 [K06087]
- Cldn16 (107154378): claudin-16 [K06087]
- Cldn1 (107154379): claudin-1 [K06087]
- Cldn5 (107154572): claudin-5 [K06087]
- Cldn12 (107156315): claudin-12 [K06087]
- Cldn7 (107158085): claudin-7 [K06087]
- Cldn34 (107158737): claudin-34 [K06087]
- Ocln (107139425): occludin [K06088]
- 107159518: occludin [K06088]
- Hspg2 (107141564): basement membrane-specific heparan sulfate proteoglycan core protein [K06255]
- Cd9 (107154975): CD9 antigen [K06460]
- Cd63 (107140208): CD63 antigen [K06497]
- Cd81 (107157060): CD81 antigen [K06508]
- Lamp1 (107140882): lysosome-associated membrane glycoprotein 1 [K06528]
- Lamp2 (107152989): lysosome-associated membrane glycoprotein 2 isoform X1 [K06528]
- Epcam (107137301): epithelial cell adhesion molecule [K06737]
- Tsg101 (107135691): tumor susceptibility gene 101 protein [K12183]
- Chmp4b (107138832): charged multivesicular body protein 4b [K12194]
- Chmp4a (107147662): charged multivesicular body protein 4a [K12194]
- Vps4b (107139462): vacuolar protein sorting-associated protein 4B [K12196]
- Vps4a (107151064): vacuolar protein sorting-associated protein 4A [K12196]
- Chmp1a (107150809): charged multivesicular body protein 1a [K12197]
- Chmp1b (107159454): charged multivesicular body protein 1b [K12197]
- Pdcd6ip (107145517): programmed cell death 6-interacting protein isoform X2 [K12200]
- Ldlr (107145197): low-density lipoprotein receptor isoform X2 [K12473]
- Scarb1 (107156374): scavenger receptor class B member 1 [K13885]
- Slc10a1 (107146475): sodium/bile acid cotransporter [K14341]
- Chmp7 (107153918): charged multivesicular body protein 7 isoform X1 [K15053]
- Ist1 (107150930): IST1 homolog isoform X5 [K19476]
- Tgoln2 (107159711): trans-Golgi network integral membrane protein 2 isoform X2 [K27870]
